Biotin metabolism - Chryseobacterium gambrini
KEGG pathway cgam00780
Organism: Chryseobacterium gambrini (Prokaryotes > Bacteria > Bacteroidota > Chryseobacterium)
Genes are placed on KEGG's reference pathway by orthology. The organism may not use every step.
Only part of this genome's gene assignments is listed here.
Class: Metabolism > Metabolism of cofactors and vitamins

## Biotin biosynthesis, pimeloyl-ACP/CoA => biotin (module M00123, complete in this genome)
(1) Pimeloyl-[acyl-carrier protein] => 8-Amino-7-oxononanoate. Reaction R10124.
(2) New starting compound: Pimeloyl-CoA => 8-Amino-7-oxononanoate. Reaction R03210.
(3) 8-Amino-7-oxononanoate => 7,8-Diaminononanoate. S-Adenosyl-L-methionine + 8-Amino-7-oxononanoate <=> S-Adenosyl-4-methylthio-2-oxobutanoate + 7,8-Diaminononanoate (R03231, EC 2.6.1.62). Catalysed by adenosylmethionine---8-amino-7-oxononanoate aminotransferase: bioA (PFY09_02580).
(4) 7,8-Diaminononanoate => Dethiobiotin. ATP + 7,8-Diaminononanoate + CO2 <=> ADP + Orthophosphate + Dethiobiotin (R03182, EC 6.3.3.3). Catalysed by dethiobiotin synthetase: bioD (PFY09_02570).
(5) Dethiobiotin => Biotin. Dethiobiotin + Sulfur donor + 2 S-Adenosyl-L-methionine + 2 e- + 2 H+ <=> Biotin + 2 L-Methionine + 2 5'-Deoxyadenosine (R01078, EC 2.8.1.6). Catalysed by biotin synthase: bioB (PFY09_02575).

## Further reactions
  Malonyl-[acp] methyl ester => 3-Ketoglutaryl-[acp] methyl ester. Malonyl-[acp] methyl ester + Malonyl-[acyl-carrier protein] <=> 3-Ketoglutaryl-[acp] methyl ester + CO2 + Acyl-carrier protein (R10115, EC 2.3.1.41). Catalysed by 3-oxoacyl-[acyl-carrier-protein] synthase I: PFY09_11355.
  3-Ketoglutaryl-[acp] methyl ester => 3-Hydroxyglutaryl-[acp] methyl ester. 3-Ketoglutaryl-[acp] methyl ester + NADPH + H+ <=> 3-Hydroxyglutaryl-[acp] methyl ester + NADP+ (R10116, EC 1.1.1.100). Catalysed by 3-oxoacyl-[acyl-carrier protein] reductase: fabG (PFY09_11360), fabG (PFY09_12835).
  Glutaryl-[acp] methyl ester => 3-Ketopimeloyl-[acp] methyl ester. Glutaryl-[acp] methyl ester + Malonyl-[acyl-carrier protein] <=> 3-Ketopimeloyl-[acp] methyl ester + CO2 + Acyl-carrier protein (R10119, EC 2.3.1.41). Catalysed by 3-oxoacyl-[acyl-carrier-protein] synthase I: PFY09_11355.
  3-Ketopimeloyl-[acp] methyl ester => 3-Hydroxypimeloyl-[acp] methyl ester. 3-Ketopimeloyl-[acp] methyl ester + NADPH + H+ <=> 3-Hydroxypimeloyl-[acp] methyl ester + NADP+ (R10120, EC 1.1.1.100). Catalysed by 3-oxoacyl-[acyl-carrier protein] reductase: fabG.
  8-Amino-7-(carboxyamino)nonanoate => Dethiobiotin. 8-Amino-7-(carboxyamino)nonanoate + ATP <=> Dethiobiotin + ADP + Orthophosphate (R12934, EC 6.3.3.3). Catalysed by dethiobiotin synthetase: bioD.

## Modules complete in this genome
  Biotin biosynthesis, pimeloyl-ACP/CoA => biotin (M00123)
